L-arabinan degradation in Duganella vulcania

Class: Glycan metabolism. Proteins placed by automatic annotation (unreviewed entries).

Other members. Genes: GTP81_13765 (A0A845HJV8)
